# Sulfur relay system - Colletes gigas
KEGG pathway cgig04122
Organism: Colletes gigas (Eukaryotes > Animals > Insects > Hymenoptera)
The steps and any description are KEGG's general ones. This genome's genes are matched to them by orthology.
Class: Genetic Information Processing > Folding, sorting and degradation

[Interactions and regulation (reference wiring, genes placed by orthology)]
* Ctu1 activates Ctu2.
* Nfs1 activates Uba4.
* Urm1 activates Uba4.
* Mocs2B binds Uba4.

[Genes]
* Mocs2B (122398930): molybdopterin synthase catalytic subunit [K03635; EC 2.8.1.12]
* Nfs1 (122399637): cysteine desulfurase, mitochondrial [K04487; EC 2.8.1.7]
* Uba4 (122397548): adenylyltransferase and sulfurtransferase MOCS3 [K11996; EC 2.7.7.80, 2.8.1.11]
* Urm1 (122395171): ubiquitin-related modifier 1 [K12161]
* Ctu1 (122398379): cytoplasmic tRNA 2-thiolation protein 1 [K14168; EC 2.7.7.-]
* Ctu2 (122398981): cytoplasmic tRNA 2-thiolation protein 2 [K14169]
